Pathway: Nitrogen metabolism - Orbus wheelerorum
KEGG pathway owh00910
Organism: Orbus wheelerorum (Prokaryotes > Bacteria > other Gammaproteobacteria > Orbus)
Genes are placed on KEGG's reference pathway by orthology. The organism may not use every step.
Class: Metabolism > Energy metabolism

The biological process of the nitrogen cycle is a complex interplay among different microorganisms catalyzing different reactions, where nitrogen is found in various oxidation states ranging from +5 in nitrate to -3 in ammonia. The core nitrogen cycle involves four reduction pathways and two oxidation pathways. Nitrogen fixation is the process of reducing atmospheric molecular nitrogen to ammonia, a biologically useful reduced form incorporated into amino acids and other vital compounds. The ability of fixing atmospheric nitrogen by the nitrogenase enzyme complex is present in restricted prokaryotes (diazotrophs). The other reduction pathways are assimilatory nitrate reduction and dissimilatory nitrate reduction both for conversion to ammonia, and denitrification. Denitrification is a respiration in which nitrate or nitrite is reduced as a terminal electron acceptor under low oxygen or anoxic conditions, producing gaseous nitrogen compounds (N2, NO and N2O) to the atmosphere. The two oxidation pathways are nitrification and anaerobic ammonium oxidation (anammox). Nitrification is the oxidation of ammonia (NH3) with oxygen into nitrite followed by the oxidation of nitrite into nitrate. The first step is performed by ammonia-oxidizing microorganisms (e.g., Nitrosomonas and Nitrosococcus) and the second step by nitrite-oxidizing microorganisms (e.g., Nitrobacter). Anammox is a biochemical process of oxidizing ammonium (NH4+) into dinitrogen gas (N2) using nitrite as an electron acceptor. It occurs in the anammoxosome, a membrane bound compartment inside the cytoplasm, of anammox bacteria (e.g., Planctomycetes).

Dissimilatory nitrate reduction, nitrate => ammonia (module M00530, complete in this genome)
(1) Nitrate => Nitrite. Nitrite + Acceptor + H2O <=> Nitrate + Reduced acceptor (R00798, EC 1.7.99.-). Catalysed by nitrate reductase / nitrite oxidoreductase, alpha subunit: RHO14_11395; nitrate reductase / nitrite oxidoreductase, beta subunit: narH (RHO14_11390); nitrate reductase gamma subunit: narI (RHO14_11380). Alternatively: Nitrate + Hydroquinone <=> Nitrite + Quinone + H2O (R09497, EC 1.7.5.1). Catalysed by nitrate reductase / nitrite oxidoreductase, alpha subunit: RHO14_11395; nitrate reductase / nitrite oxidoreductase, beta subunit: narH; nitrate reductase gamma subunit: narI.
(2) Nitrite => Ammonia. Ammonia + 3 NAD+ + 2 H2O <=> Nitrite + 3 NADH + 3 H+ (R00787, EC 1.7.1.15). Catalysed by nitrite reductase (NADH) large subunit: nirB (RHO14_00940); nitrite reductase (NADH) small subunit: nirD (RHO14_00935).

Further reactions
- Ammonia => L-Glutamine. ATP + L-Glutamate + Ammonia <=> ADP + Orthophosphate + L-Glutamine (R00253, EC 6.3.1.2). Catalysed by glutamine synthetase: glnA (RHO14_00200).
- L-Glutamate <=> Ammonia. L-Glutamate + NADP+ + H2O <=> 2-Oxoglutarate + Ammonia + NADPH + H+ (R00248, EC 1.4.1.13, 1.4.1.4). Catalysed by glutamate dehydrogenase (NADP+): gdhA (RHO14_09435); glutamate synthase (NADPH) large chain: gltB (RHO14_12145); glutamate synthase (NADPH) small chain: RHO14_12140.
- L-Glutamine => L-Glutamate. 2 L-Glutamate + NADP+ <=> L-Glutamine + 2-Oxoglutarate + NADPH + H+ (R00114, EC 1.4.1.13). Catalysed by glutamate synthase (NADPH) large chain: gltB; glutamate synthase (NADPH) small chain: RHO14_12140.
- CO2 => HCO3-. HCO3- + H+ <=> CO2 + H2O (R10092, EC 4.2.1.1). Catalysed by carbonic anhydrase: can (RHO14_02960); carbonic anhydrase: RHO14_01790.
- Hydroxylamine => Ammonia. Ammonia + NAD+ + H2O <=> Hydroxylamine + NADH + H+ (R00143, EC 1.7.99.1). Catalysed by hydroxylamine reductase: hcp (RHO14_10775).

Other genes on the map
- RHO14_11400: NarK family nitrate/nitrite MFS transporter [K02575]

Modules complete in this genome
- Dissimilatory nitrate reduction, nitrate => ammonia (M00530)
